7-cyano-7-deazaguanine biosynthesis in Jeotgalicoccus meleagridis

Class: Purine metabolism. Proteins placed by automatic annotation (unreviewed entries).

Member: 6-carboxytetrahydropterin synthase (EC 4.1.2.50). Genes: JEODO184_00215 (A0A6V7R1Z5)
  7,8-dihydroneopterin 3'-triphosphate + H2O = 6-carboxy-5,6,7,8-tetrahydropterin + triphosphate + acetaldehyde + 2 H(+) [RHEA:27966]
